Trehalose biosynthesis in Pseudomonas fulva 12-X

Class: Glycan biosynthesis. Proteins placed by automatic annotation (unreviewed entries).

Other members. Genes: Psefu_2790 (F6AHZ8)
